Organism: Lonicera japonica
Source: MapMan bin assignment (PLAZA 5.0)

Genes assigned to this bin (1):
- Lju470C3G4

MapMan bin: Multi-process regulation > phosphatidylinositol and inositol phosphate system > biosynthesis > inositol phosphate kinase activities > inositol trisphosphate kinase (ITPK4)
Identifier: 27.5.1.5.4
Parent bin: Multi-process regulation > phosphatidylinositol and inositol phosphate system > biosynthesis > inositol phosphate kinase activities
